Pathway: Aldosterone synthesis and secretion - Pipistrellus kuhlii (Kuhl's pipistrelle)
KEGG pathway pkl04925
Organism: Pipistrellus kuhlii (Kuhl's pipistrelle) (Eukaryotes > Animals > Mammals > Chiroptera)
Genes are placed on KEGG's reference pathway by orthology. The organism may not use every step.
Class: Organismal Systems > Endocrine system

Aldosterone is a steroid hormone synthesized in and secreted from the outer layer of the adrenal cortex, the zona glomerulosa. Aldosterone plays an important role in the regulation of systemic blood pressure through the absorption of sodium and water. Angiotensin II (Ang II), potassium (K+) and adrenocorticotropin (ACTH) are the main extracellular stimuli which regulate aldosterone secretion. These physiological agonists all converge on two major intracellular signaling pathways: calcium (Ca2+) mobilization and an increase in cAMP production. The increase in cytosolic calcium levels activates calcium/calmodulin- dependent protein kinases (CaMK), and the increased cAMP levels stimulate the activity of cAMP-dependent protein kinase, or protein kinase A (PKA). The activated CaMK, and possibly PKA, activates transcription factors (NURR1 and NGF1B, CREB) to induce StAR and CYP11B2 expression, the early and late rate- limiting steps in aldosterone biosynthesis, respectively, thereby stimulating aldosterone secretion.

Interactions and regulation (reference wiring, genes placed by orthology):
Key: -> activation, -| inhibition, => induced expression, =| repressed expression, --- binding, -+- dissociation, ..> indirect effect, -/- lost interaction, ... state change.
AGT -> AGTR1
AGTR1 -> GNAQ/GNA11
GNAQ/GNA11 -> PLCB3 group (PLCB3, PLCB4, PLCB1, PLCB2)
PLCB3 group -> D-myo-Inositol 1,4,5-trisphosphate; Diacylglycerol
PLCB3 group -| KCNK3/KCNK9 (indirect effect)
D-myo-Inositol 1,4,5-trisphosphate -> ITPR1/ITPR2/ITPR3
Diacylglycerol -> PRKCA group (PRKCA, PRKCB, PRKCG, PRKCE)
PRKCA group ..> PRKD2/PRKD3/PRKD1 (phosphorylation)
PRKD2/PRKD3/PRKD1 -> the complex of ATF1/118708085 [ATF1] + CREB1 group (CREB1, ATF2, ATF4, CREB3L1, CREB3L2, CREB3, CREB3L4, CREB3L3, CREB5, ATF6B) (phosphorylation)
Calcium cation -> CALM3 group (CALM3, CALM1, CALM2, CALML4, CALML5, 118718374 [CALM], 118731877 [CALM])
CALM3 group -> CAMK1 group (CAMK1, CAMK1G, CAMK1D, CAMK2A, CAMK2B, CAMK2G, CAMK2D, CAMK4)
CAMK1 group -> the complex of ATF1/118708085 [ATF1] + CREB1 group (phosphorylation)
NR4A2 => STAR
NR4A1 => STAR
CREB1 group => STAR
POMC is linked to MC2R (relation type not given)
MC2R -> 118708733 [GNAS]/118708738 [GNAS]
118708733 [GNAS]/118708738 [GNAS] -> ADCY1 group (ADCY1, ADCY2, ADCY3, ADCY4, ADCY5, ADCY6, ADCY7, ADCY8, ADCY9)
ADCY1 group -> 3',5'-Cyclic AMP
3',5'-Cyclic AMP -> PRKACB/PRKACA
PRKACB/PRKACA -> the complex of ATF1/118708085 [ATF1] + CREB1 group (phosphorylation)
NPPA -> NPR1
NPR1 -> 3',5'-Cyclic GMP
3',5'-Cyclic GMP -> PDE2A

Genes:
118727130: 3 beta-hydroxysteroid dehydrogenase\/Delta 5-->4-isomerase-like [K00070; EC 1.1.1.145, 5.3.3.1]
118728890: cholesterol side-chain cleavage enzyme, mitochondrial isoform X1 [K00498; EC 1.14.15.6]
118705357: steroid 21-hydroxylase isoform X1 [K00513; EC 1.14.14.16]
ATP1A3 (118702301): sodium/potassium-transporting ATPase subunit alpha-3 isoform X1 [K01539; EC 7.2.2.13]
ATP1A2 (118721573): sodium/potassium-transporting ATPase subunit alpha-2 [K01539; EC 7.2.2.13]
118721574: sodium/potassium-transporting ATPase subunit alpha-4 [K01539; EC 7.2.2.13]
ATP1A1 (118727140): sodium/potassium-transporting ATPase subunit alpha-1 isoform X1 [K01539; EC 7.2.2.13]
ATP1B3 (118715268): sodium/potassium-transporting ATPase subunit beta-3 isoform X1 [K01540]
ATP1B1 (118721767): sodium/potassium-transporting ATPase subunit beta-1 [K01540]
ATP1B4 (118722160): protein ATP1B4 isoform X1 [K01540]
ATP1B2 (118726804): sodium/potassium-transporting ATPase subunit beta-2 [K01540]
118729081: LOW QUALITY PROTEIN: sodium/potassium-transporting ATPase subunit beta-3-like [K01540]
CALM3 (118706794): calmodulin-3 [K02183]
CALM1 (118713873): calmodulin-1 isoform X1 [K02183]
CALM2 (118717332): calmodulin-2 [K02183]
118718374: calmodulin-1-like [K02183]
CALML4 (118719006): calmodulin-like protein 4 isoform X1 [K02183]
118731877: calmodulin-like protein 3 [K02183]
CALML5 (118731882): calmodulin-like protein 5 [K02183]
PRKCA (118726595): protein kinase C alpha type isoform X1 [K02677; EC 2.7.11.13]
AGTR1 (118722865): type-1 angiotensin II receptor [K04166]
MC2R (118708228): melanocortin 2 receptor [K04200]
PRKACB (118722881): cAMP-dependent protein kinase catalytic subunit beta isoform X1 [K04345; EC 2.7.11.11]
PRKACA (118731187): cAMP-dependent protein kinase catalytic subunit alpha isoform X1 [K04345; EC 2.7.11.11]
ATF4 (118728295): cyclic AMP-dependent transcription factor ATF-4 [K04374]
ATF2 (118709956): cyclic AMP-dependent transcription factor ATF-2 isoform X1 [K04450]
NR4A1 (118729448): nuclear receptor subfamily 4 group A member 1 [K04465]
CAMK2A (118711092): calcium\/calmodulin-dependent protein kinase type II subunit alpha isoform X1 [K04515; EC 2.7.11.17]
CAMK2B (118717988): calcium\/calmodulin-dependent protein kinase type II subunit beta isoform X1 [K04515; EC 2.7.11.17]
CAMK2G (118718859): calcium\/calmodulin-dependent protein kinase type II subunit gamma isoform X1 [K04515; EC 2.7.11.17]
CAMK2D (118725898): calcium\/calmodulin-dependent protein kinase type II subunit delta isoform X1 [K04515; EC 2.7.11.17]
118708733: guanine nucleotide-binding protein G(s) subunit alpha [K04632]
118708738: guanine nucleotide-binding protein G(s) subunit alpha [K04632]
GNAQ (118716462): guanine nucleotide-binding protein G(q) subunit alpha [K04634]
GNA11 (118731318): guanine nucleotide-binding protein subunit alpha-11 [K04635]
CACNA1C (118730029): voltage-dependent L-type calcium channel subunit alpha-1C [K04850]
CACNA1D (118715119): voltage-dependent L-type calcium channel subunit alpha-1D isoform X1 [K04851]
CACNA1F (118731815): voltage-dependent L-type calcium channel subunit alpha-1F [K04853]
CACNA1G (118726401): voltage-dependent calcium channel T type alpha-1G [K04854]
CACNA1H (118731551): voltage-dependent calcium channel T type alpha-1H [K04855]
CACNA1I (118730113): voltage-dependent calcium channel T type alpha-1I [K04856]
CACNA1S (118721896): voltage-dependent L-type calcium channel subunit alpha-1S [K04857]
KCNK3 (118717216): potassium channel subfamily K member 3 [K04914]
KCNK9 (118718639): potassium channel subfamily K member 9 [K04919]
ITPR1 (118715601): inositol 1,4,5-trisphosphate receptor type 1 isoform X1 [K04958]
ITPR2 (118730836): inositol 1,4,5-trisphosphate receptor type 2 isoform X1 [K04959]
ITPR3 (118705642): inositol 1,4,5-trisphosphate receptor type 3 isoform X1 [K04960]
KCNJ5 (118725573): potassium inwardly-rectifying channel subfamily J member 5 [K04999]
POMC (118717236): proopiomelanocortin [K05228]
ATP2B3 (118714696): plasma membrane calcium-transporting ATPase 3 isoform X1 [K05850; EC 7.2.2.10]
ATP2B2 (118715192): plasma membrane calcium-transporting ATPase 2 isoform X1 [K05850; EC 7.2.2.10]
ATP2B4 (118721279): plasma membrane calcium-transporting ATPase 4 isoform X1 [K05850; EC 7.2.2.10]
ATP2B1 (118730621): plasma membrane calcium-transporting ATPase 1 isoform X1 [K05850; EC 7.2.2.10]
PLCB3 (118707269): 1-phosphatidylinositol 4,5-bisphosphate phosphodiesterase beta-3 isoform X1 [K05858; EC 3.1.4.11]
PLCB4 (118707553): 1-phosphatidylinositol 4,5-bisphosphate phosphodiesterase beta-4 isoform X1 [K05858; EC 3.1.4.11]
PLCB1 (118708478): 1-phosphatidylinositol 4,5-bisphosphate phosphodiesterase beta-1 isoform X1 [K05858; EC 3.1.4.11]
PLCB2 (118723641): 1-phosphatidylinositol 4,5-bisphosphate phosphodiesterase beta-2 isoform X1 [K05858; EC 3.1.4.11]
CAMK4 (118702878): calcium\/calmodulin-dependent protein kinase type IV [K05869; EC 2.7.11.17]
CREB1 (118708958): cyclic AMP-responsive element-binding protein 1 isoform X1 [K05870]
PRKD2 (118706789): serine\/threonine-protein kinase D2 [K06070; EC 2.7.11.13]
PRKD3 (118717105): serine\/threonine-protein kinase D3 isoform X1 [K06070; EC 2.7.11.13]
PRKD1 (118726281): serine\/threonine-protein kinase D1 isoform X1 [K06070; EC 2.7.11.13]
LIPE (118702302): hormone-sensitive lipase isoform X1 [K07188; EC 3.1.1.79]
ADCY1 (118720332): adenylate cyclase type 1 [K08041; EC 4.6.1.1]
ADCY2 (118703044): adenylate cyclase type 2 isoform X1 [K08042; EC 4.6.1.1]
ADCY3 (118717241): adenylate cyclase type 3 isoform X1 [K08043; EC 4.6.1.1]
ADCY4 (118725960): adenylate cyclase type 4 isoform X1 [K08044; EC 4.6.1.1]
ADCY5 (118722731): adenylate cyclase type 5 [K08045; EC 4.6.1.1]
ADCY6 (118730217): adenylate cyclase type 6 [K08046; EC 4.6.1.1]
ADCY7 (118720641): adenylate cyclase type 7 [K08047; EC 4.6.1.1]
ADCY8 (118718663): adenylate cyclase type 8 isoform X1 [K08048; EC 4.6.1.1]
ADCY9 (118703343): adenylate cyclase type 9 [K08049; EC 4.6.1.1]
NR4A2 (118709570): nuclear receptor subfamily 4 group A member 2 isoform X1 [K08558]
CAMK1 (118715189): calcium\/calmodulin-dependent protein kinase type 1 isoform X1 [K08794; EC 2.7.11.17]
CAMK1G (118721333): calcium\/calmodulin-dependent protein kinase type 1G isoform X1 [K08794; EC 2.7.11.17]
CAMK1D (118727207): calcium\/calmodulin-dependent protein kinase type 1D isoform X1 [K08794; EC 2.7.11.17]
CREB5 (118727782): cyclic AMP-responsive element-binding protein 5 isoform X1 [K09047]
CREB3L1 (118712920): cyclic AMP-responsive element-binding protein 3-like protein 1 isoform X1 [K09048]
CREB3L2 (118713461): cyclic AMP-responsive element-binding protein 3-like protein 2 isoform X1 [K09048]
CREB3 (118716330): cyclic AMP-responsive element-binding protein 3 [K09048]
CREB3L4 (118721119): cyclic AMP-responsive element-binding protein 3-like protein 4 isoform X1 [K09048]
CREB3L3 (118731352): cyclic AMP-responsive element-binding protein 3-like protein 3 isoform X1 [K09048]
ATF6B (118705726): LOW QUALITY PROTEIN: cyclic AMP-dependent transcription factor ATF-6 beta [K09049]
118708085: cyclic AMP-dependent transcription factor ATF-1-like [K09053]
ATF1 (118728931): cyclic AMP-dependent transcription factor ATF-1 isoform X1 [K09053]
AGT (118718026): angiotensinogen [K09821]
NPR1 (118721104): atrial natriuretic peptide receptor 1 isoform X1 [K12323; EC 4.6.1.2]
NPPA (118732065): natriuretic peptides A [K12334]
LDLR (118731453): low-density lipoprotein receptor [K12473]
DAGLA (118707265): diacylglycerol lipase-alpha [K13806; EC 3.1.1.116]
DAGLB (118710904): diacylglycerol lipase-beta isoform X1 [K13806; EC 3.1.1.116]
SCARB1 (118710479): scavenger receptor class B member 1 [K13885]
ORAI1 (118725305): calcium release-activated calcium channel protein 1 [K16056]
STAR (118730483): steroidogenic acute regulatory protein, mitochondrial isoform X1 [K16931]
PRKCE (118717316): protein kinase C epsilon type isoform X1 [K18050; EC 2.7.11.13]
PDE2A (118712766): cGMP-dependent 3',5'-cyclic phosphodiesterase isoform X1 [K18283; EC 3.1.4.17]
PRKCB (118731558): protein kinase C beta type isoform X1 [K19662; EC 2.7.11.13]
PRKCG (118719731): protein kinase C gamma type [K19663; EC 2.7.11.13]
